L-homocysteine biosynthesis in Bartonella australis AUST/NH1

Class: Amino-acid biosynthesis. Proteins placed by automatic annotation (unreviewed entries).

Sub-pathway: L-homocysteine from S-adenosyl-L-homocysteine
Step 1 of 1: adenosylhomocysteinase (EC 3.13.2.1). Genes: ahcY (BAnh1_00280, M1PB89)
  S-adenosyl-L-homocysteine + H2O = L-homocysteine + adenosine [RHEA:21708]
